A KEGG organism pathway
Organism: Carnobacterium divergens (Prokaryotes > Bacteria > Bacilli > Carnobacterium)
Derived from the reference map by orthology, which does not show that the pathway is active here.

[Reactions]
  Gangliotriaosylceramide-II3 sulfate => Lactosylceramide sulfate. Gangliotriaosylceramide-II3 sulfate + H2O <=> Lactosylceramide sulfate + N-Acetyl-D-galactosamine (R12963, EC 3.2.1.52). Catalysed by hexosaminidase: BFC22_07995.
  Globoside => alpha-D-Galactosyl-(1->4)-beta-D-galactosyl-(1->4)-beta-D-glucosyl-(1<->1)-ceramide. alpha-D-Galactosyl-(1->4)-beta-D-galactosyl-(1->4)-beta-D-glucosyl-(1<->1)-ceramide + N-Acetyl-D-galactosamine <=> Globoside + H2O (R04184, EC 3.2.1.52). Catalysed by hexosaminidase: BFC22_07995.
  N-Acetyl-D-galactosaminyl-(N-acetylneuraminyl)-D-galactosyl-D-glucosylceramide => GM3. N-Acetyl-D-galactosaminyl-(N-acetylneuraminyl)-D-galactosyl-D-glucosylceramide + H2O <=> GM3 + N-Acetyl-D-galactosamine (R04586, EC 3.2.1.52). Catalysed by hexosaminidase: BFC22_07995.
  GA2 => Lactosylceramide. GA2 + H2O <=> Lactosylceramide + N-Acetyl-D-galactosamine (R03492, EC 3.2.1.52). Catalysed by hexosaminidase: BFC22_07995.

Name of this pathway: Sphingolipid metabolism - Carnobacterium divergens
KEGG pathway cdj00600
Class: Metabolism > Lipid metabolism
